L-ascorbate biosynthesis in Kutzneria buriramensis

Class: Cofactor biosynthesis. Proteins placed by automatic annotation (unreviewed entries).

Other members. Genes: BCF44_104179 (A0A3E0HTN8)
